Organism: Aureitalea marina. Proteins placed by automatic annotation (unreviewed entries).

Sub-pathway: (S)-dihydroorotate from bicarbonate
Step 1 of 3: carbamoyl-phosphate synthase (glutamine-hydrolyzing) (EC 6.3.5.5); glutaminase (EC 3.5.1.2). Genes: carA (BST85_08440, A0A2S7KQL0)
  hydrogencarbonate + L-glutamine + 2 ATP + H2O = carbamoyl phosphate + L-glutamate + 2 ADP + phosphate + 2 H(+) [RHEA:18633]
  L-glutamine + H2O = L-glutamate + NH4(+) [RHEA:15889]
Step 2 of 3: aspartate carbamoyltransferase (EC 2.1.3.2). Genes: pyrB (BST85_04860, A0A2S7KP06)
  carbamoyl phosphate + L-aspartate = N-carbamoyl-L-aspartate + phosphate + H(+) [RHEA:20013]

Sub-pathway: orotate from (S)-dihydroorotate (quinone route)
Step 1 of 1: dihydroorotate dehydrogenase (quinone) (EC 1.3.5.2). Genes: pyrD (BST85_02700, A0A2S7KMS8)
  (S)-dihydroorotate + a quinone = orotate + a quinol [RHEA:30187]

Sub-pathway: UMP from orotate
Step 1 of 2: orotate phosphoribosyltransferase (EC 2.4.2.10). Genes: pyrE (BST85_01815, A0A2S7KMC0)
  orotidine 5'-phosphate + diphosphate = orotate + 5-phospho-alpha-D-ribose 1-diphosphate [RHEA:10380]
Step 2 of 2: orotidine-5'-phosphate decarboxylase (EC 4.1.1.23). Genes: BST85_02045 (A0A2S7KTG6)
  orotidine 5'-phosphate + H(+) = UMP + CO2 [RHEA:11596]

Pathway: UMP biosynthesis via de novo pathway (pyrimidine metabolism) in Aureitalea marina.
